Ligand: NRXN1
Organism: Gallus gallus
Protein name: Neurexin-1 (Fragment)

Receptors in cell-cell communication lists:
1. ADGRL2: listed by ConnectomeDB2025; inferred from the human pair; PMID 22262843
2. CBLN1: listed by ConnectomeDB2025; inferred from the human pair; PMID 20537373
3. CLSTN3: listed by ConnectomeDB2025; inferred from the human pair; PMID 32434929
4. DAG1: listed by ConnectomeDB2025; inferred from the human pair; PMID 11470830
5. LRRTM1: listed by ConnectomeDB2025; inferred from the human pair; PMID 20519524
6. LRRTM2: listed by ConnectomeDB2025; inferred from the human pair; PMID 20064387, 39394199
7. LRRTM3: listed by ConnectomeDB2025; inferred from the human pair; PMID 26776509
8. LRRTM4: listed by ConnectomeDB2025; inferred from the human pair; PMID 20064387, 23911103, 31995730
9. NLGN1: listed by ConnectomeDB2025; inferred from the human pair; PMID 9325340
10. NLGN3: listed by ConnectomeDB2025; inferred from the human pair; PMID 17042500, 33758193